Pyrimidine biosynthesis in Natronobacterium gregoryi SP2

Genome GCF_000230715.2 (Euryarchaeota); 9 of 10 orthologous groups present.

- PyrB, Asparta (COG0540; Hte carbamoyltransferase, catalytic subunit): NATGR_RS03350 (WP_005581499.1, 311 aa)
- AllB, Dihydroorotase (COG0044; EC 3.5.2.3): NATGR_RS14535 (WP_005580758.1, 457 aa)
  (S)-dihydroorotate + H2O = N-carbamoyl-L-aspartate + H(+)
- PyrD, Dihydroorotate dehydrogenase (COG0167; EC 1.3.5.2): NATGR_RS14545 (WP_005580760.1, 356 aa)
  (S)-dihydroorotate + a quinone = orotate + a quinol
- PyrE, Orotate phosphoribosyltransferase (COG0461; EC 2.4.2.10): NATGR_RS12040 (WP_005579610.1, 175 aa)
  orotidine 5'-phosphate + diphosphate = orotate + 5-phospho-alpha-D-ribose 1-diphosphate
- PyrF, Orotidine-5'-phosphate decarboxylase (COG0284; EC 4.1.1.23): NATGR_RS13835 (WP_005579122.1, 264 aa)
  orotidine 5'-phosphate + H(+) = UMP + CO2
- Adk, Adenylate kinase (COG0563; EC 2.7.4.3): NATGR_RS00670 (WP_005579936.1, 211 aa)
  AMP + ATP = 2 ADP
- PyrH, Uridylate kinase (COG0528; EC 2.7.4.22): NATGR_RS11800 (WP_005579545.1, 244 aa)
  UMP + ATP = UDP + ADP
- Ndk, Nucleoside diphosphate kinase (COG0105; EC 2.7.4.6): NATGR_RS12575 (WP_005580356.1, 154 aa)
  (1) a ribonucleoside 5'-diphosphate + ATP = a ribonucleoside 5'-triphosphate + ADP. (2) a 2'-deoxyribonucleoside 5'-diphosphate + ATP = a 2'-deoxyribonucleoside 5'-triphosphate + ADP
- PyrG, CTP synthase (UTP-ammonia lyase) (COG0504; EC 6.3.4.2): NATGR_RS04880 (WP_005581673.1, 555 aa)
  UTP + L-glutamine + ATP + H2O = CTP + L-glutamate + ADP + phosphate + 2 H(+)
Not found in this genome: PyrC (COG0418)
